Enterobactin biosynthesis in Methylophaga frappieri

Class: Siderophore biosynthesis. Proteins placed by automatic annotation (unreviewed entries).

Member. Genes: Q7C_377 (I1YF59)
  apo-[aryl-carrier protein] + CoA = holo-[aryl-carrier protein] + adenosine 3',5'-bisphosphate + H(+) [RHEA:48404]
  apo-[peptidyl-carrier protein] + CoA = holo-[peptidyl-carrier protein] + adenosine 3',5'-bisphosphate + H(+) [RHEA:46228]
